# Protein homeostasis > ubiquitin-proteasome system > ubiquitin-fold protein deconjugation

Organism: Zea mays
Source: MapMan bin assignment (MapMan store resource 537)

Protein homeostasis > ubiquitin-proteasome system > ubiquitin-fold protein deconjugation > ubiquitin deconjugation (53):
LOC100191319 LOC100192862 LOC100193497 LOC100193936 LOC100194235 LOC100194291 LOC100216580 LOC100217258 LOC100272329 LOC100273272 LOC100274352 LOC100275661 LOC100277781 LOC100279494 LOC100279737 LOC100280339 LOC100282385 LOC100282393 LOC100282795 LOC100284472 LOC100284877 LOC100285328 LOC100285337 LOC100285430 LOC100304268
LOC100381623 LOC100381748 LOC100382000 LOC100383306 LOC100383706 LOC100383827 LOC100384307 LOC103626998 LOC103628953 LOC103629692 LOC103633186 LOC103633533 LOC103634170 LOC103637980 LOC103638427 LOC103645785 LOC103645851 LOC103646933 LOC103647570 LOC103650275 LOC103651156 LOC103651463 LOC103653200 LOC103653253 LOC103654750
Zm00001d000226 Zm00001d007096 Zm00001d025480

Protein homeostasis > ubiquitin-proteasome system > ubiquitin-fold protein deconjugation > SUMO deconjugation (11):
- LOC100283868 (sentrin-specific protease 2)
- LOC100280713 (SUMO protease)
- LOC100382789 (uncharacterized LOC100382789)
- LOC100278454 (Ubiquitin-like-specific protease 1D)
- LOC100194202 (Cysteine proteinases superfamily protein)
- LOC103647934 (uncharacterized LOC103647934)
- LOC100856989 (SUMO protease)
- LOC100283457 (uncharacterized LOC100283457)
- LOC103654937 (ubiquitin-like-specific protease 1C)
- LOC100278181 (uncharacterized LOC100278181)
- LOC103626173 (desumoylating isopeptidase 1)

Protein homeostasis > ubiquitin-proteasome system > ubiquitin-fold protein deconjugation > RUB deconjugation (22):
LOC100191319, LOC100191376, LOC100192688, LOC100272329, LOC100273709, LOC100280950, LOC100282795, LOC100283125, LOC100283126, LOC100283276, LOC100283343, LOC100283498, LOC100284689, LOC100284717, LOC100381623, LOC100382000, LOC103630847, LOC103634653, LOC103641153, LOC103653253, Zm00001d004607, Zm00001d020231

Protein homeostasis > ubiquitin-proteasome system > ubiquitin-fold protein deconjugation > UFM deconjugation (1):
LOC103650432

Identifier: 19.2.3
Parent bin: Protein homeostasis > ubiquitin-proteasome system
Child terms with annotated genes: Protein homeostasis > ubiquitin-proteasome system > ubiquitin-fold protein deconjugation > ubiquitin deconjugation (53); Protein homeostasis > ubiquitin-proteasome system > ubiquitin-fold protein deconjugation > SUMO deconjugation (11); Protein homeostasis > ubiquitin-proteasome system > ubiquitin-fold protein deconjugation > RUB deconjugation (22); Protein homeostasis > ubiquitin-proteasome system > ubiquitin-fold protein deconjugation > UFM deconjugation (1)
